Organism: Triticum aestivum
Source: MapMan bin assignment (PLAZA 5.0)

Genes assigned to this bin (6):
LOC123063007, LOC123071897, LOC123080216, LOC123147380, LOC123156735, LOC123164891

MapMan bin: DNA damage response > nucleotide excision repair (NER) > multi-functional TFIIh complex > core module > subunit TFB1
Identifier: 14.6.3.2.4
Parent bin: DNA damage response > nucleotide excision repair (NER) > multi-functional TFIIh complex > core module
